AGORA2 Schaalia hyovaginalis BSM 389 WT 23D: Pentose and glucuronate interconversions
Organism: Schaalia hyovaginalis BSM 389 WT 23D
9 reactions and 10 genes.

1. L-arabinitol:NADP oxidoreductase (ABTOXy), EC 1.1.1.21
   L-arabinitol + NADP+ <-> L-arabinose + H+ + NADPH  (cytosol)
   Genes: Schaalia_hyovaginalis_BSM_389_WT_23D.RAST.CDS.694 or Schaalia_hyovaginalis_BSM_389_WT_23D.RAST.CDS.680

2. L-arabinose isomerase (ARAI), EC 5.3.1.4
   L-arabinose <-> L-Ribulose  (cytosol)
   Genes: Schaalia_hyovaginalis_BSM_389_WT_23D.RAST.CDS.1060

3. 2-dehydro-3-deoxygluconokinase (DDGLK), EC 2.7.1.178, 2.7.1.45
   2-Dehydro-3-deoxy-D-gluconate + ATP -> 2-Dehydro-3-deoxy-D-gluconate 6-phosphate + ADP + H+  (cytosol)
   Genes: Schaalia_hyovaginalis_BSM_389_WT_23D.RAST.CDS.8

4. glucuronate isomerase (D-glucuronate) (GUI1), EC 5.3.1.12
   D-glucuronate <-> D-Fructuronate  (cytosol)
   Genes: Schaalia_hyovaginalis_BSM_389_WT_23D.RAST.CDS.18

5. Mannonate oxidoreductase (MANAO), EC 1.1.1.57
   D-Mannonate + NAD+ <-> D-Fructuronate + H+ + NADH  (cytosol)
   Genes: Schaalia_hyovaginalis_BSM_389_WT_23D.RAST.CDS.19

6. glucuronate isomerase (D-galacturonate) (GUI2), EC 5.3.1.12
   D-Galacturonate <-> D-Tagaturonate  (cytosol)
   Genes: Schaalia_hyovaginalis_BSM_389_WT_23D.RAST.CDS.18

7. L-ribulose-phosphate 4-epimerase (RBP4E), EC 5.1.3.4
   L-Ribulose 5-phosphate <-> D-xylulose 5-phosphate(2-)  (cytosol)
   Genes: Schaalia_hyovaginalis_BSM_389_WT_23D.RAST.CDS.1059

8. Rhamnulokinase (RMK2), EC 2.7.1.5
   ATP + L-xylulose <-> ADP + H+ + L-Xylulose 1-phosphate  (cytosol)
   Genes: Schaalia_hyovaginalis_BSM_389_WT_23D.RAST.CDS.30 or Schaalia_hyovaginalis_BSM_389_WT_23D.RAST.CDS.31

9. xylose isomerase (XYLI1), EC 5.3.1.5
   aldehydo-D-xylose <-> D-xylulose  (cytosol)
   Genes: Schaalia_hyovaginalis_BSM_389_WT_23D.RAST.CDS.471

Genes: Schaalia_hyovaginalis_BSM_389_WT_23D.RAST.CDS.694, Schaalia_hyovaginalis_BSM_389_WT_23D.RAST.CDS.680, Schaalia_hyovaginalis_BSM_389_WT_23D.RAST.CDS.1060, Schaalia_hyovaginalis_BSM_389_WT_23D.RAST.CDS.8, Schaalia_hyovaginalis_BSM_389_WT_23D.RAST.CDS.18, Schaalia_hyovaginalis_BSM_389_WT_23D.RAST.CDS.19, Schaalia_hyovaginalis_BSM_389_WT_23D.RAST.CDS.1059, Schaalia_hyovaginalis_BSM_389_WT_23D.RAST.CDS.30, Schaalia_hyovaginalis_BSM_389_WT_23D.RAST.CDS.31, Schaalia_hyovaginalis_BSM_389_WT_23D.RAST.CDS.471